A KEGG organism pathway
Organism: Shewanella glacialimarina (Prokaryotes > Bacteria > other Gammaproteobacteria > Shewanella)
The steps and any description are KEGG's general ones. This genome's genes are matched to them by orthology.

## Reactions
  Palmitoyl-CoA => Hexadecanoic acid. Palmitoyl-CoA + H2O <=> CoA + Hexadecanoic acid (R01274, EC 3.1.2.2, 3.1.2.20, 3.1.2.-). Catalysed by acyl-CoA thioesterase I: FJ709_06495; acyl-CoA thioesterase II: tesB (FJ709_12520).
  Stearoyl-CoA => Oleoyl-CoA. Stearoyl-CoA + 2 Ferrocytochrome b5 + Oxygen + 2 H+ <=> Oleoyl-CoA + 2 Ferricytochrome b5 + 2 H2O (R02222, EC 1.14.19.1). Catalysed by stearoyl-CoA desaturase (Delta-9 desaturase): FJ709_00605.
  Palmitoyl-CoA => Palmitoleoyl-CoA. Palmitoyl-CoA + 2 Ferrocytochrome b5 + Oxygen + 2 H+ <=> Palmitoleoyl-CoA + 2 Ferricytochrome b5 + 2 H2O (R12173, EC 1.14.19.1). Catalysed by stearoyl-CoA desaturase (Delta-9 desaturase): FJ709_00605.

## Compounds on the reference map, across all species
Palmitoyl-CoA; Arachidonate; Hexadecanoic acid; Stearoyl-CoA; Oleoyl-CoA; (9Z)-Octadecenoic acid; Oleoyl-[acyl-carrier protein]; Octadecanoic acid; Linoleate; Eicosanoyl-CoA; Linoleoyl-CoA; Arachidonyl-CoA; gamma-Linolenoyl-CoA; Dihomo-gamma-linolenate; 8,11,14-Eicosatrienoyl-CoA; Octadecanoyl-[acyl-carrier protein]; Hexadecanoyl-[acp]; Icosanoic acid; (6Z,9Z,12Z)-Octadecatrienoic acid; (9Z,12Z,15Z)-Octadecatrienoic acid; (5Z,8Z,11Z,14Z,17Z)-Icosapentaenoic acid; (4Z,7Z,10Z,13Z,16Z,19Z)-Docosahexaenoic acid; Docosanoic acid; Erucic acid; Tetracosanoic acid; (15Z)-Tetracosenoic acid; Linoleoyl-[acyl-carrier protein]; alpha-Linolenoyl-ACP; (9Z,12Z,15Z)-Octadecatrienoyl-CoA; (6Z,9Z,12Z,15Z)-Octadecatetraenoyl-CoA; (8Z,11Z,14Z,17Z)-Icosatetraenoyl-CoA; (5Z,8Z,11Z,14Z,17Z)-Icosapentaenoyl-CoA; (7Z,10Z,13Z,16Z,19Z)-Docosapentaenoyl-CoA; (9Z,12Z,15Z,18Z,21Z)-Tetracosapentaenoyl-CoA; (6Z,9Z,12Z,15Z,18Z,21Z)-Tetracosahexaenoyl-CoA; (4Z,7Z,10Z,13Z,16Z,19Z)-Docosahexaenoyl-CoA; (7Z,10Z,13Z,16Z)-Docosatetraenoyl-CoA; (9Z,12Z,15Z,18Z)-Tetracosatetraenoyl-CoA; (6Z,9Z,12Z,15Z,18Z)-Tetracosapentaenoyl-CoA; (4Z,7Z,10Z,13Z,16Z)-Docosapentaenoyl-CoA; (11Z,14Z,17Z)-Icosatrienoyl-CoA; (11Z,14Z)-Icosadienoyl-CoA; (7Z,10Z,13Z,16Z,19Z)-Docosapentaenoic acid; Icosatrienoic acid; Icosadienoic acid; Icosenoic acid; Adrenic acid; Docosanoyl-CoA; Tetracosanoyl-CoA; Icosenoyl-CoA; Docosenoyl-CoA; Tetracosenoyl-CoA; (13Z,16Z)-Docosadienoic acid; (13Z,16Z)-Docosadienoyl-CoA; Ximenoyl-CoA; Palmitoleoyl-CoA; Cerotoyl-CoA; Montanoyl-CoA; (6Z,9Z)-Octadecadienoyl-CoA; (8Z,11Z)-Icosadienoyl-CoA; (5Z,8Z,11Z)-Icosatrienoyl-CoA; (7Z,10Z,13Z)-Docosatrienoyl-CoA; Sapienoyl-CoA; cis-Vaccenoyl-CoA; Paullinoyl-CoA; (11Z,14Z,17Z,20Z,23Z)-Hexacosapentaenoyl-CoA; (13Z,16Z,19Z,22Z,25Z)-Octacosapentaenoyl-CoA; (8Z,11Z,14Z,17Z,20Z,23Z)-Hexacosahexaenoyl-CoA; (10Z,13Z,16Z,19Z,22Z,25Z)-Octacosahexaenoyl-CoA; (11Z,14Z,17Z,20Z)-Hexacosatetraenoyl-CoA; (13Z,16Z,19Z,22Z)-Octacosatetraenoyl-CoA; (8Z,11Z,14Z,17Z,20Z)-Hexacosapentaenoyl-CoA; (10Z,13Z,16Z,19Z,22Z)-Octacosapentaenoyl-CoA; (6Z,9Z)-Hexadecadienoyl-CoA

This pathway is Biosynthesis of unsaturated fatty acids - Shewanella glacialimarina.
KEGG pathway sgla01040
Class: Metabolism > Lipid metabolism
